Organism: Digitaria exilis
Source: MapMan bin assignment (PLAZA 5.0)

Phytochrome photoreceptor (9):
Dexi2A01G0011030, Dexi2B01G0010360, Dexi8A01G0007890, Dexi9A01G0008560, Dexi9A01G0010910, Dexi9A01G0037700, Dexi9B01G0008150, Dexi9B01G0010440, Dexi9B01G0036630

PHY-A translocation regulator (2):
Dexi9A01G0039970, Dexi9B01G0039050

Substrate adaptor module of CUL4-DDB1 ubiquitin ligase complex (2):
Dexi1A01G0027990 Dexi1B01G0027520

Substrate adaptor of phytochrome signalling SCF ubiquitin ligase (4):
Dexi2A01G0003210, Dexi2B01G0002980, DexiUA01G0014210, Dexi4B01G0019020

Transcriptional regulator (2):
Dexi3B01G0010810, Dexi3A01G0035010

Phytochrome-mediated agravitropism (2):
Dexi9A01G0002800, Dexi9B01G0002520

MapMan bin: External stimuli response > light > red/far red light
Identifier: 26.1.1
Parent bin: External stimuli response > light
Child terms with annotated genes: External stimuli response > light > red/far red light > phytochrome photoreceptor (PHY) (9); External stimuli response > light > red/far red light > PHY-A translocation regulator (FHY1/FHL) (2); External stimuli response > light > red/far red light > substrate adaptor module of CUL4-DDB1 ubiquitin ligase complex (2); External stimuli response > light > red/far red light > substrate adaptor of phytochrome signalling SCF ubiquitin ligase (AFR) (4); External stimuli response > light > red/far red light > transcriptional regulator (PIF) (2); External stimuli response > light > red/far red light > phytochrome-mediated agravitropism (2)
